A KEGG organism pathway
Organism: Mannheimia haemolytica USDA-ARS-USMARC-183 (Prokaryotes > Bacteria > other Gammaproteobacteria > Mannheimia)
Derived from the reference map by orthology, which does not show that the pathway is active here.

Genes:
rpoB (D650_2440): DNA-directed RNA polymerase subunit beta [K03043; EC 2.7.7.6]
rpoC (D650_2450): DNA-directed RNA polymerase subunit beta' [K03046; EC 2.7.7.6]
D650_25900: DNA-directed RNA polymerase subunit alpha [K03040; EC 2.7.7.6]
D650_23940: DNA-directed RNA polymerase subunit omega [K03060; EC 2.7.7.6]

Name of this pathway: RNA polymerase - Mannheimia haemolytica USDA-ARS-USMARC-183
KEGG pathway mhq03020
Class: Genetic Information Processing > Transcription
